Isopentenyl diphosphate biosynthesis via mevalonate pathway in Acaromyces ingoldii

Class: Isoprenoid biosynthesis. Proteins placed by automatic annotation (unreviewed entries).

Sub-pathway: isopentenyl diphosphate from (R)-mevalonate
Step 1 of 3: mevalonate kinase (EC 2.7.1.36). Genes: FA10DRAFT_232386 (A0A316YLB5)
  (R)-mevalonate + ATP = (R)-5-phosphomevalonate + ADP + H(+) [RHEA:17065]
Step 3 of 3: diphosphomevalonate decarboxylase (EC 4.1.1.33). Genes: FA10DRAFT_268356 (A0A316YH07)
  (R)-5-diphosphomevalonate + ATP = isopentenyl diphosphate + ADP + CO2 + phosphate [RHEA:23732]
